A KEGG organism pathway
Organism: Sphingobacterium paramultivorum (Prokaryotes > Bacteria > Bacteroidota > Sphingobacterium)
The steps and any description are KEGG's general ones. This genome's genes are matched to them by orthology.
Only part of this genome's gene assignments is listed here.

Reactions
  L-Aspartate => 4-Phospho-L-aspartate. ATP + L-Aspartate <=> ADP + 4-Phospho-L-aspartate (R00480, EC 2.7.2.4). Catalysed by bifunctional aspartokinase / homoserine dehydrogenase 1: thrA (HS960_24375).
  L-Aspartate 4-semialdehyde <=> L-Homoserine. L-Homoserine + NAD+ <=> L-Aspartate 4-semialdehyde + NADH + H+ (R01773, EC 1.1.1.3). Catalysed by bifunctional aspartokinase / homoserine dehydrogenase 1: thrA.
  L-Aspartate 4-semialdehyde <=> L-Homoserine. L-Homoserine + NADP+ <=> L-Aspartate 4-semialdehyde + NADPH + H+ (R01775, EC 1.1.1.3). Catalysed by bifunctional aspartokinase / homoserine dehydrogenase 1: thrA.

The pathway described above: Cysteine and methionine metabolism - Sphingobacterium paramultivorum
KEGG pathway spay00270
Class: Metabolism > Amino acid metabolism

Cysteine and methionine are sulfur-containing amino acids. Cysteine is synthesized from serine through different pathways in different organism groups. In bacteria and plants, cysteine is converted from serine (via acetylserine) by transfer of hydrogen sulfide. In animals, methionine-derived homocysteine is used as sulfur source and its condensation product with serine (cystathionine) is converted to cysteine. Cysteine is metabolized to pyruvate in multiple routes. Methionine is an essential amino acid, which animals cannot synthesize. In bacteria and plants, methionine is synthesized from aspartate. S-Adenosylmethionine (SAM), synthesized from methionine and ATP, is a methyl group donor in many important transfer reactions including DNA methylation for regulation of gene expression. SAM may also be used to regenerate methionine in the methionine salvage pathway.
